Pathway: Wnt signaling pathway - Nematostella vectensis (starlet sea anemone)
KEGG pathway nve04310
Organism: Nematostella vectensis (starlet sea anemone) (Eukaryotes > Animals > other Eumetazoa > Cnidarians)
Projected from a reference pathway through KEGG orthologs, so not all of it need apply to this organism.
Class: Environmental Information Processing > Signal transduction

[Interactions and regulation (reference wiring, genes placed by orthology)]
- 5512182 [PORCN] activates 5513514 [WNT2] group (5513514 [WNT2], 5515782 [WNT3], 5501843 [WNT4], 5509463 [WNT4], 5510242 [WNT5], 5514494 [WNT5], 5496534 [WNT6], 5508902 [WNT6], 5509528 [WNT6], 5509554 [WNT6], 5509555 [WNT6], 5510245 [WNT7], 5517655 [WNT7], 116616363 [WNT8], 116616369 [WNT8], 5500036 [WNT8], 5500416 [WNT8], 5509527 [WNT8], 5509529 [WNT8], 5509552 [WNT8], 5509553 [WNT8], 5509556 [WNT8], 5517564 [WNT8], 5508894 [WNT10], 5512558 [WNT16], 5521717 [WNT1]).
- 5513514 [WNT2] group activates 5501697 [FZD4] group (5501697 [FZD4], 5514782 [FZD5_8], 5525248 [FZD1_7], 5510155 [FZD9_10]) and 5521526 [LRP5_6].
- 5521526 [LRP5_6] binds 5501697 [FZD4] group.
- 5501697 [FZD4] group acts indirectly on 5511278 [DVL].
- 5511278 [DVL] inhibits 5507789 [GSK3B].
- 5511278 [DVL] binds 5513344 [CSNK2A]/5508802 [CSNK2B]/5512344 [CSNK2B].
- 5507789 [GSK3B] inhibits 5525231 [CTNNB1] by phosphorylation.
- 5525231 [CTNNB1] activates 5503766 [TCF7L2].
- 5503766 [TCF7L2] induces expression of 5506937 [MYC]/5520948 [MYC], 5505701 [JUN] group (5505701 [JUN], 5516132 [JUN], 5518487 [JUN], 5521019 [JUN]), 5500914 [CCND2] and 5500445 [MMP7].
- 5510482 [NOTUM] group (5510482 [NOTUM], 5511069 [NOTUM], 5518836 [NOTUM], 5519560 [NOTUM]) inhibits 5513514 [WNT2] group.
- 5518742 [SFRP2]/5518715 [FRZB] inhibits 5513514 [WNT2] group and 5501697 [FZD4] group.
- 5502937 [ZNRF3] inhibits 5501697 [FZD4] group.
- 116614813 [PKA] binds 5504306 [PSEN1].
- 116614813 [PKA] inhibits 5507789 [GSK3B].
- 116614813 [PKA] phosphorylates 5525231 [CTNNB1].
- 5504306 [PSEN1] activates 5525231 [CTNNB1].
- 5518653 [CSNK1A]/5520992 [CSNK1A] binds 5516880 [AXIN1] and 5525231 [CTNNB1].
- 5516880 [AXIN1] binds 5511278 [DVL], 5507789 [GSK3B], 116609777 [APC] and 5525231 [CTNNB1].
- 116609777 [APC] binds 5525231 [CTNNB1] and 5511278 [DVL].
- 5519317 [MAP3K7] phosphorylates 5501321 [NLK].
- 5501321 [NLK] inhibits 5503766 [TCF7L2] by phosphorylation.
- 5502613 [SIRT1] inhibits 5525231 [CTNNB1].
- 5512161 [RUVBL1] binds 5503766 [TCF7L2] and 5525231 [CTNNB1].
- 5502276 [SMAD4] activates 5503766 [TCF7L2].
- 5512485 [EP300] binds 5503766 [TCF7L2].
- 116615720 [BAMBI] activates 5521526 [LRP5_6] and 5501697 [FZD4] group by binding.
- 116615720 [BAMBI] activates 5511278 [DVL].
- 5507309 [APCDD1] inhibits 5513514 [WNT2] group and 5521526 [LRP5_6].
- 5508060 [NKD] activates 5511278 [DVL].
- 5508060 [NKD] inhibits 5511278 [DVL].
- 5511278 [DVL] acts indirectly on 5506388 [RAC1] group (5506388 [RAC1], 5507991 [RAC1], 5508645 [RAC1], 5510099 [RAC1]).
- 5511278 [DVL] binds 5509946 [VANGL] and 5522094 [PRICKLE]/5522095 [PRICKLE].
- 5522094 [PRICKLE]/5522095 [PRICKLE] binds 5509946 [VANGL].
- 5506388 [RAC1] group activates 116604128 [JNK]/5505024 [JNK]/5517542 [JNK].
- 116609777 [APC] binds 5514721 [SKP1].
- 5514721 [SKP1] binds 5512683 [TBL1].
- 5512683 [TBL1] binds 116609777 [APC].
- 5512683 [TBL1] ubiquitinates 5525231 [CTNNB1].
- 5516955 [SIAH1] binds 5512645 [CACYBP] and 5525231 [CTNNB1].
- 5512645 [CACYBP] binds 5514721 [SKP1].
- 5521070 [FBXW1_11] ubiquitinates 5525231 [CTNNB1].
- 5521070 [FBXW1_11] binds 5514721 [SKP1].
- 5514721 [SKP1] binds 5509071 [CUL1].
- 5509071 [CUL1] binds 5509443 [RBX1].
- 5514174 [GRO] inhibits 5503766 [TCF7L2].
- 5511245 [CTNND2] inhibits 5503766 [TCF7L2].
- 5510142 [RHOA]/5511120 [RHOA] acts indirectly on 116604128 [JNK]/5505024 [JNK]/5517542 [JNK].
- 5510142 [RHOA]/5511120 [RHOA] dissociates from 5504042 [DAAM].
- 5510142 [RHOA]/5511120 [RHOA] activates 5503002 [ROCK2].
- 5504042 [DAAM] binds 5511278 [DVL].
- 5501697 [FZD4] group binds 5515942 [ROR1]/5520369 [ROR2] and 116613113 [RYK].
- 116601545 [INVS]/5516650 [INVS] binds 5511278 [DVL].
- 5510242 [WNT5]/5514494 [WNT5] activates 5501697 [FZD4] group.
- 5501697 [FZD4] group acts indirectly on 5514053 [PLCB]/5515770 [PLCB].
- 5514053 [PLCB]/5515770 [PLCB] is linked to 5501339 [CAMK2] group (5501339 [CAMK2], 5504197 [CAMK2], 5509738 [CAMK2], 5513006 [CAMK2], 5522217 [CAMK2]), 5507715 [PPP3C] and 5516896 [PRKCB] via Calcium cation.

[Genes]
- 5512182: protein-serine O-palmitoleoyltransferase porcupine [K00181; EC 2.3.1.250]
- 5521717: protein Wnt-1 [K03209]
- 5513514: protein Wnt-2b-A [K00182]
- 5515782: protein Wnt-3a [K00312]
- 5501843: protein Wnt-4 [K00408]
- 5509463: protein Wnt-4a [K00408]
- 5510242: protein Wnt-5a isoform X2 [K00444]
- 5514494: protein Wnt-5a [K00444]
- 5496534: protein Wnt-6 [K00445]
- 5508902: protein Wnt-6 [K00445]
- 5509528: protein Wnt-8a [K00445]
- 5509554: protein Wnt-8a [K00445]
- 5509555: protein Wnt-8a [K00445]
- 5510245: protein Wnt-7b isoform X5 [K00572]
- 5517655: protein Wnt-1 [K00572]
- 116616363: protein Wnt-8b-like isoform X1 [K00714]
- 116616369: protein Wnt-7b-like [K00714]
- 5500036: protein Wnt-8b [K00714]
- 5500416: protein Wnt-8a [K00714]
- 5509527: protein Wnt-8b [K00714]
- 5509529: protein Wnt-8a isoform X2 [K00714]
- 5509552: protein Wnt-8a isoform X1 [K00714]
- 5509553: protein Wnt-8a [K00714]
- 5509556: protein Wnt-8b [K00714]
- 5517564: protein Wnt-8b [K00714]
- 5508894: protein Wnt-10a [K01357]
- 5512558: protein Wnt-16 [K01558]
- 5510482: palmitoleoyl-protein carboxylesterase NOTUM [K19882; EC 3.1.1.98]
- 5511069: pectin acetylesterase 5 [K19882; EC 3.1.1.98]
- 5518836: palmitoleoyl-protein carboxylesterase NOTUM [K19882; EC 3.1.1.98]
- 5519560: pectin acetylesterase 11 [K19882; EC 3.1.1.98]
- 5518742: secreted frizzled-related protein 2 [K02176]
- 5518715: secreted frizzled-related protein 3 [K25481]
- 5515179: lutropin-choriogonadotropic hormone receptor [K08399]
- 5502937: E3 ubiquitin-protein ligase ZNRF3 [K16273; EC 2.3.2.27]
- 5525248: frizzled-1 [K02432]
- 5501697: frizzled-4 [K02354]
- 5514782: frizzled-5 [K02375]
- 5510155: frizzled-9 [K02842]
- 5521526: low-density lipoprotein receptor-related protein 6 isoform X1 [K03068]
- 116615720: BMP and activin membrane-bound inhibitor homolog [K10162]
- 5507309: protein APCDD1 [K25812]
- 5511278: segment polarity protein dishevelled homolog DVL-3 isoform X1 [K02353]
- 5513344: casein kinase II subunit alpha isoform X1 [K03097; EC 2.7.11.1]
- 5508802: casein kinase II subunit beta [K03115]
- 5512344: casein kinase II subunit beta [K03115]
- 5508060: protein naked cuticle homolog 2 isoform X1 [K03213]
- 5507789: glycogen synthase kinase-3 beta [K03083; EC 2.7.11.26]
- 5525231: catenin beta [K02105]
- 5516880: axin-1 [K02157]
- 116609777: adenomatous polyposis coli homolog isoform X1 [K02085]
- 5518653: casein kinase I [K08957; EC 2.7.11.1]
- 5520992: casein kinase I isoform X2 [K08957; EC 2.7.11.1]
- 5503766: transcription factor 7-like 2 isoform X2 [K04491]
- 5520585: protein chibby homolog 1 [K23402]
- 116612023: colorectal mutant cancer protein-like isoform X1 [K26734]
- 5502613: NAD-dependent protein deacetylase sirtuin-1 [K11411; EC 2.3.1.286]
- 5514174: transducin-like enhancer protein 4 [K04497]
- 5511245: uncharacterized protein LOC5511245 isoform X1 [K23491]
- 5512485: histone acetyltransferase p300 isoform X1 [K04498; EC 2.3.1.48]
- 5512161: ruvB-like 1 [K04499; EC 5.6.2.4]
- 5502276: mothers against decapentaplegic homolog 4 isoform X1 [K04501]
- 5511248: mothers against decapentaplegic homolog 3 [K23605]
- 5519317: mitogen-activated protein kinase kinase kinase 7 [K04427; EC 2.7.11.25]
- 5501321: serine/threonine-protein kinase NLK [K04468; EC 2.7.11.24]
- 5506937: transcriptional regulator Myc-A isoform X2 [K04377]
- 5520948: transcriptional regulator Myc-A isoform X2 [K04377]
- 5505701: transcription factor AP-1 [K04448]
- 5516132: transcription factor AP-1 [K04448]
- 5518487: transcription factor AP-1 [K04448]
- 5521019: transcription factor AP-1 [K04448]
- 5500914: G1/S-specific cyclin-D2 [K10151]
- 5500445: hatching enzyme [K01397; EC 3.4.24.23]
- 5504306: presenilin-1 [K04505; EC 3.4.23.-]
- 116614813: cAMP-dependent protein kinase catalytic subunit alpha-like isoform X1 [K04345; EC 2.7.11.11]
- 5516955: E3 ubiquitin-protein ligase SIAH1A [K04506; EC 2.3.2.27]
- 5512645: calcyclin-binding protein [K04507]
- 5514721: S-phase kinase-associated protein 1 [K03094]
- 5512683: F-box-like/WD repeat-containing protein TBL1XR1 isoform X1 [K04508]
- 5521070: F-box/WD repeat-containing protein 1A isoform X1 [K03362]
- 5509071: cullin-1 [K03347]
- 5509443: RING-box protein 1 [K03868; EC 2.3.2.32]
- 5520394: cadherin EGF LAG seven-pass G-type receptor 2 isoform X1 [K04600]
- 116615378: uncharacterized protein LOC116615378 [K04601]
- 5509946: vang-like protein 2 [K04510]
- 5522094: testin [K04511]
- 5522095: uncharacterized protein LOC5522095 isoform X5 [K04511]
- 116601545: inversin-like [K19626]
- 5516650: uncharacterized protein LOC5516650 [K19626]
- 5504042: disheveled-associated activator of morphogenesis 1-A [K04512]
- 5510142: rho-related GTP-binding protein RhoA-A [K04513]
- 5511120: ras-like GTP-binding protein RHO [K04513]
- 5503002: rho-associated protein kinase 2 [K17388; EC 2.7.11.39]
- 5506388: LOW QUALITY PROTEIN: ras-related protein ced-10 [K04392]
- 5507991: rho-related protein racF1 [K04392]
- 5508645: ras-related C3 botulinum toxin substrate 1 [K04392]
- 5510099: ras-related C3 botulinum toxin substrate 1 [K04392]
- 116604128: stress-activated protein kinase JNK-like [K04440; EC 2.7.11.24]
- 5505024: mitogen-activated protein kinase 8 [K04440; EC 2.7.11.24]
- 5517542: stress-activated protein kinase JNK isoform X1 [K04440; EC 2.7.11.24]
- 5515942: tyrosine-protein kinase transmembrane receptor ROR2 [K05122; EC 2.7.10.1]
- 5520369: inactive tyrosine-protein kinase transmembrane receptor ROR1 [K05123; EC 2.7.10.1]
- 116613113: tyrosine-protein kinase RYK-like [K05128; EC 2.7.10.1]
- 5514053: 1-phosphatidylinositol 4,5-bisphosphate phosphodiesterase beta-4 [K05858; EC 3.1.4.11]
- 5515770: 1-phosphatidylinositol 4,5-bisphosphate phosphodiesterase beta-1 isoform X1 [K05858; EC 3.1.4.11]
- 5501339: calcium/calmodulin-dependent protein kinase type II delta chain isoform X1 [K04515; EC 2.7.11.17]
- 5504197: calcium/calmodulin-dependent protein kinase type 1 [K04515; EC 2.7.11.17]
- 5509738: calcium/calmodulin-dependent protein kinase type II subunit gamma [K04515; EC 2.7.11.17]
- 5513006: calcium/calmodulin-dependent protein kinase type II alpha chain isoform X1 [K04515; EC 2.7.11.17]
- 5522217: calcium/calmodulin-dependent protein kinase type II delta chain [K04515; EC 2.7.11.17]
- 5507715: serine/threonine-protein phosphatase 2B catalytic subunit beta isoform [K04348; EC 3.1.3.16]
- 5512808: calcineurin subunit
- 5520781: calcineurin subunit
- 5516896: protein kinase [K19662; EC 2.7.11.13]
